# Photosynthesis > carbon dioxide-bicarbonate interconversion

Organism: Arabidopsis thaliana
Source: MapMan bin assignment (PLAZA 5.0)

Photosynthesis > carbon dioxide-bicarbonate interconversion > alpha-type carbonic anhydrase (7):
- ACA2
- ACA6 (alpha carbonic anhydrase 6)
- ACA5 (alpha carbonic anhydrase 5)
- ACA7
- ACA4
- ACA3 (alpha carbonic anhydrase 3)
- ACA1

Photosynthesis > carbon dioxide-bicarbonate interconversion > beta-type carbonic anhydrase (6):
BCA3, BCA4, BCA5, BCA6, CA1, CA2

Identifier: 1.5
Parent bin: Photosynthesis
Child terms with annotated genes: Photosynthesis > carbon dioxide-bicarbonate interconversion > alpha-type carbonic anhydrase (7); Photosynthesis > carbon dioxide-bicarbonate interconversion > beta-type carbonic anhydrase (6)
